# mRNA surveillance pathway - Salinarchaeum sp. Harcht-Bsk1
KEGG pathway sali03015
Organism: Salinarchaeum sp. Harcht-Bsk1 (Prokaryotes > Archaea > Methanobacteriota > Salinarchaeum)
Projected from a reference pathway through KEGG orthologs, so not all of it need apply to this organism.
Class: Genetic Information Processing > Translation

[Genes]
- L593_05985: peptide chain release factor 1 [K03265]
- L593_00165: translation factor pelota [K06965]
